Oxidative phosphorylation in Microbulbifer donghaiensis

Class: Energy metabolism. Proteins placed by automatic annotation (unreviewed entries).

Member: cytochrome-c oxidase (EC 7.1.1.9). Genes: SAMN04487965_1983 (A0A1M5AVD4), SAMN04487965_3572 (A0A1M5I4W1)
  4 Fe(II)-[cytochrome c] + O2 + 8 H(+)(in) = 4 Fe(III)-[cytochrome c] + 2 H2O + 4 H(+)(out) [RHEA:11436]
Other members. Genes: SAMN04487965_3575 (A0A1M5I4G4)
